Inositol phosphate metabolism - Myroides odoratimimus
KEGG pathway mod00562
Organism: Myroides odoratimimus (Prokaryotes > Bacteria > Bacteroidota > Myroides)
Genes are placed on KEGG's reference pathway by orthology. The organism may not use every step.
Class: Metabolism > Carbohydrate metabolism

## Reactions
* 1-Phosphatidyl-D-myo-inositol => Inositol 1-phosphate. 1-Phosphatidyl-D-myo-inositol + H2O <=> Inositol 1-phosphate + 1,2-Diacyl-sn-glycerol (R03332, EC 3.1.4.3). Catalysed by phospholipase C: AS202_01050.
* Glycerone phosphate => D-Glyceraldehyde 3-phosphate. D-Glyceraldehyde 3-phosphate <=> Glycerone phosphate (R01015, EC 5.3.1.1). Catalysed by triosephosphate isomerase (TIM): AS202_16040.
* Phytic acid => D-myo-Inositol 1,2,4,5,6-pentakisphosphate. Phytic acid + H2O <=> D-myo-Inositol 1,2,4,5,6-pentakisphosphate + Orthophosphate (R03371, EC 3.1.3.8). Catalysed by 3-phytase: AS202_12025.
